Cell wall organisation > lignin > monolignol biosynthesis > p-coumaroyl shikimate/quinate 3'-hydroxylase (C3'H)
Citrus clementina, MapMan bin assignment (PLAZA 5.0)

Identifier: 21.6.1.2
Parent bin: Cell wall organisation > lignin > monolignol biosynthesis

Genes assigned to this bin (3):
- Ciclev10019813m.g
- LOC18039759 (cytochrome P450 98A2)
- LOC18040739 (cytochrome P450 98A2)
